A KEGG organism pathway
Organism: Clostridium cellulovorans (Prokaryotes > Bacteria > Clostridia > Clostridium)
The steps and any description are KEGG's general ones. This genome's genes are matched to them by orthology.

[Genes]
Clocel_3803: transcription-repair coupling factor [K03723; EC 5.6.2.4]
Clocel_0359: excinuclease ABC, A subunit [K03701]
Clocel_0358: excinuclease ABC, B subunit [K03702]
Clocel_1213: Excinuclease ABC C subunit domain protein [K03703]
Clocel_0372: excinuclease ABC, C subunit [K03703]
Clocel_1665: UvrD/REP helicase [K03657; EC 5.6.2.4]
Clocel_1625: UvrD/REP helicase [K03657; EC 5.6.2.4]
Clocel_2513: DNA polymerase III, epsilon subunit [K03657; EC 5.6.2.4]
Clocel_3256: UvrD/REP helicase [K03657; EC 5.6.2.4]
Clocel_4057: UvrD/REP helicase [K03657; EC 5.6.2.4]
Clocel_0625: UvrD/REP helicase [K03657; EC 5.6.2.4]
Clocel_1371: UvrD/REP helicase [K03657; EC 5.6.2.4]
Clocel_2802: Peptidase S24/S26A/S26B, conserved region [K03657; EC 5.6.2.4]
Clocel_2730: DNA polymerase I [K02335; EC 2.7.7.7]
Clocel_1372: DNA ligase, NAD-dependent [K01972; EC 6.5.1.2]
Clocel_0656: helicase c2 [K10844; EC 5.6.2.3]

This pathway is Nucleotide excision repair - Clostridium cellulovorans.
KEGG pathway ccb03420
Class: Genetic Information Processing > Replication and repair
